Tricarboxylic acid cycle in Xenorhabdus szentirmaii DSM 16338

Class: Carbohydrate metabolism. Proteins placed by automatic annotation (unreviewed entries).

Sub-pathway: isocitrate from oxaloacetate
Step 1 of 2: citrate synthase (unknown stereospecificity) (EC 2.3.3.16); citrate (Si)-synthase (EC 2.3.3.1). Genes: gltA (XSR1_230020, W1IW81)
  oxaloacetate + acetyl-CoA + H2O = citrate + CoA + H(+) [RHEA:16845]
Step 1 of 2: citrate synthase (unknown stereospecificity) (EC 2.3.3.16); citrate (Si)-synthase (EC 2.3.3.1); 2-methylcitrate synthase (EC 2.3.3.5). Genes: prpC (XSR1_390020, W1J1K7)
  oxaloacetate + acetyl-CoA + H2O = citrate + CoA + H(+) [RHEA:16845]
  propanoyl-CoA + oxaloacetate + H2O = (2S,3S)-2-methylcitrate + CoA + H(+) [RHEA:23780]
Step 2 of 2: aconitate hydratase (EC 4.2.1.3). Genes: acnA (XSR1_10109, W1IQB7)
  citrate = D-threo-isocitrate [RHEA:10336]
Step 2 of 2: aconitate hydratase (EC 4.2.1.3); 2-methylisocitrate dehydratase (EC 4.2.1.99). Genes: acnB (XSR1_350043, W1J1F4)
  citrate = D-threo-isocitrate [RHEA:10336]
  (2S,3R)-3-hydroxybutane-1,2,3-tricarboxylate = 2-methyl-cis-aconitate + H2O [RHEA:17941]

Sub-pathway: succinate from succinyl-CoA (ligase route)
Step 1 of 1: succinate--CoA ligase (ADP-forming) (EC 6.2.1.5); succinate--CoA ligase (GDP-forming) (EC 6.2.1.4). Genes: sucD (XSR1_230012, W1IXY8), sucC (XSR1_230013, W1IZQ3)
  succinate + ATP + CoA = succinyl-CoA + ADP + phosphate [RHEA:17661]
  GTP + succinate + CoA = succinyl-CoA + GDP + phosphate [RHEA:22120]

Sub-pathway: fumarate from succinate (eukaryal route)
Step 1 of 1: succinate dehydrogenase (EC 1.3.5.1). Genes: sdhA (XSR1_230017, W1IZQ8)
  a quinone + succinate = fumarate + a quinol [RHEA:40523]

Sub-pathway: (S)-malate from fumarate
Step 1 of 1: fumarate hydratase (EC 4.2.1.2). Genes: fumC (XSR1_10084, W1IQ95)
  (S)-malate = fumarate + H2O [RHEA:12460]

Not placed at a step:
Other members. Genes: sdhD (XSR1_230018, W1IW29)
